One subsystem of EMBL GEMs Marinobacter santoriniensis NKSG1, a genome-scale metabolic model of Marinobacter santoriniensis NKSG1: 43 reactions and 35 genes.
The model file names no subsystems; reactions are grouped by the subsystem or pathway that their identifiers have in BiGG, VMH, KEGG or MetaCyc, so a group may be only a fragment of its pathway.

reaction | equation | compartment | EC | gene rule | PMID
Acyl-CoA dehydrogenase (butanoyl-CoA) | Butanoyl-CoA + FAD <-> Crotonoyl-CoA + FADH2 | cytosol | 1.3.99.3 | WP_008937531.1 or WP_008938980.1 or WP_008939566.1 or WP_008939716.1 or WP_008939889.1 or WP_008940327.1 or WP_008940328.1 or WP_008940342.1 | -
3-hydroxyacyl-CoA dehydratase (3-hydroxybutanoyl-CoA) | (S)-3-Hydroxybutanoyl-CoA <-> Crotonoyl-CoA + H2O | cytosol | 4.2.1.55 | WP_008937532.1 or WP_008938175.1 or WP_008938360.1 or WP_008939066.1 or WP_008939953.1 or WP_008940340.1 | -
Acyl-CoA dehydrogenase (hexanoyl-CoA) | FAD + Hexanoyl-CoA (n-C6:0CoA) <-> FADH2 + Trans-Hex-2-enoyl-CoA | cytosol | 1.3.99.3 | WP_008937531.1 or WP_008938980.1 or WP_008939566.1 or WP_008939716.1 or WP_008939889.1 or WP_008940327.1 or WP_008940328.1 or WP_008940342.1 | -
3-hydroxyacyl-CoA dehydratase (3-hydroxyhexanoyl-CoA) | (S)-3-Hydroxyhexanoyl-CoA <-> H2O + Trans-Hex-2-enoyl-CoA | cytosol | 4.2.1.74 | WP_008937532.1 or WP_008938175.1 or WP_008938360.1 or WP_008939066.1 or WP_008939953.1 | -
Acyl-CoA dehydrogenase (octanoyl-CoA) | FAD + Octanoyl-CoA (n-C8:0CoA) <-> FADH2 + Trans-Oct-2-enoyl-CoA | cytosol | 1.3.99.3 | WP_008937531.1 or WP_008938980.1 or WP_008939566.1 or WP_008939716.1 or WP_008939889.1 or WP_008940327.1 or WP_008940328.1 or WP_008940342.1 | -
3-hydroxyacyl-CoA dehydratase (3-hydroxyoctanoyl-CoA) | (S)-3-Hydroxyoctanoyl-CoA <-> H2O + Trans-Oct-2-enoyl-CoA | cytosol | 4.2.1.74 | WP_008937532.1 or WP_008938175.1 or WP_008938360.1 or WP_008939066.1 or WP_008939953.1 | -
Acyl-CoA dehydrogenase (dodecanoyl-CoA) | Dodecanoyl-CoA (n-C12:0CoA) + FAD -> Trans-Dodec-2-enoyl-CoA + FADH2 | cytosol | 1.3.99.3 | WP_008937531.1 or WP_008938980.1 or WP_008939566.1 or WP_008939716.1 or WP_008939889.1 or WP_008940327.1 or WP_008940328.1 or WP_008940342.1 | -
3-hydroxyacyl-CoA dehydratase (3-hydroxydodecanoyl-CoA) | (S)-3-Hydroxydodecanoyl-CoA <-> Trans-Dodec-2-enoyl-CoA + H2O | cytosol | 4.2.1.74 | WP_008937532.1 or WP_008938175.1 or WP_008938360.1 or WP_008939066.1 or WP_008939953.1 | -
Acyl-CoA dehydrogenase (tetradecanoyl-CoA) | FAD + Tetradecanoyl-CoA (n-C14:0CoA) <-> FADH2 + Trans-Tetradec-2-enoyl-CoA | cytosol | 1.3.99.3 | WP_008937531.1 or WP_008938980.1 or WP_008939566.1 or WP_008939716.1 or WP_008939889.1 or WP_008940327.1 or WP_008940328.1 or WP_008940342.1 | -
3-cis-2-trans-enoyl-CoA isomerase | Tetradecenoyl-CoA (n-C14:1CoA) <-> Trans-Tetradec-2-enoyl-CoA | cytosol | 5.3.3.8 | WP_008937532.1 or WP_008939066.1 or WP_008939953.1 or WP_083871074.1 | -
3-hydroxyacyl-CoA dehydratase (3-hydroxytetradecanoyl-CoA) | (S)-3-Hydroxytetradecanoyl-CoA <-> H2O + Trans-Tetradec-2-enoyl-CoA | cytosol | 4.2.1.74 | WP_008937532.1 or WP_008938175.1 or WP_008938360.1 or WP_008939066.1 or WP_008939953.1 | -
Acyl-CoA dehydrogenase (octadecanoyl-CoA) | FAD + Stearoyl-CoA (n-C18:0CoA) <-> FADH2 + Trans-Octadec-2-enoyl-CoA | cytosol | - | WP_008937531.1 or WP_008938980.1 or WP_008939566.1 or WP_008939716.1 or WP_008940327.1 or WP_008940328.1 or WP_008940342.1 | -
3-cis-2-trans-enoyl-CoA isomerase | Octadecenoyl-CoA (n-C18:1CoA) <-> Trans-Octadec-2-enoyl-CoA | cytosol | 5.3.3.8 | WP_008937532.1 or WP_008939066.1 or WP_008939953.1 or WP_083871074.1 | -
3-hydroxyacyl-CoA dehydratase (3-hydroxyoctadecanoyl-CoA) | (S)-3-Hydroxyoctadecanoyl-CoA <-> H2O + Trans-Octadec-2-enoyl-CoA | cytosol | 4.2.1.134 | WP_008937532.1 or WP_008939066.1 or WP_008939953.1 | -
3-cis-2-trans-enoyl-CoA isomerase | Hexadecenoyl-CoA (n-C16:1CoA) <-> Trans-Hexadec-2-enoyl-CoA | cytosol | 5.3.3.8 | WP_008937532.1 or WP_008939066.1 or WP_008939953.1 or WP_083871074.1 | -
Acyl-CoA dehydrogenase (hexadecanoyl-CoA) | FAD + Palmitoyl-CoA (n-C16:0CoA) <-> FADH2 + Trans-Hexadec-2-enoyl-CoA | cytosol | 1.3.99.3 | WP_008937531.1 or WP_008938980.1 or WP_008939566.1 or WP_008939716.1 or WP_008939889.1 or WP_008940327.1 or WP_008940328.1 or WP_008940342.1 | -
3-hydroxyacyl-CoA dehydratase (3-hydroxyhexadecanoyl-CoA) | (S)-3-Hydroxyhexadecanoyl-CoA <-> H2O + Trans-Hexadec-2-enoyl-CoA | cytosol | 4.2.1.74 | WP_008937532.1 or WP_008938175.1 or WP_008938360.1 or WP_008939066.1 or WP_008939953.1 | -
3-hydroxyacyl-CoA dehydratase (3-hydroxydecanoyl-CoA) | (S)-3-Hydroxydecanoyl-CoA <-> Trans-Dec-2-enoyl-CoA + H2O | cytosol | 4.2.1.74 | WP_008937532.1 or WP_008938175.1 or WP_008938360.1 or WP_008939066.1 or WP_008939953.1 | -
Acyl-CoA dehydrogenase (decanoyl-CoA) | Decanoyl-CoA (n-C10:0CoA) + FAD <-> Trans-Dec-2-enoyl-CoA + FADH2 | cytosol | 1.3.99.3 | WP_008937531.1 or WP_008938980.1 or WP_008939566.1 or WP_008939716.1 or WP_008939889.1 or WP_008940327.1 or WP_008940328.1 or WP_008940342.1 | -
3-hydroxyacyl-CoA dehydrogenase (acetoacetyl-CoA) | (S)-3-Hydroxybutanoyl-CoA + NAD+ -> Acetoacetyl-CoA + H+ + NADH | cytosol | 1.1.1.35 | WP_008937607.1 or WP_008938175.1 or WP_008940340.1 or WP_083871074.1 | -
Acetyl-CoA C-acetyltransferase | 2 Acetyl-CoA <-> Acetoacetyl-CoA + CoA | cytosol | 2.3.1.9 | WP_008937914.1 or WP_008938842.1 or WP_008939395.1 or WP_008939919.1 or WP_008940341.1 or WP_040886492.1 | -
3-ketoacyl-CoA thiolase | Acetoacetyl-CoA + CoA -> 2 Acetyl-CoA | cytosol | 2.3.1.9 | WP_008937609.1 or WP_008938176.1 or WP_008938842.1 or WP_008939919.1 | -
Acetyl-CoA C-acyltransferase (butanoyl-CoA) (r) | Acetyl-CoA + Butanoyl-CoA <-> 3-Oxohexanoyl-CoA + CoA | cytosol | 2.3.1.9 | WP_008937914.1 or WP_008938842.1 or WP_008939919.1 | -
Acetyl-CoA C-acyltransferase (hexanoyl-CoA) (r) | Acetyl-CoA + Hexanoyl-CoA (n-C6:0CoA) <-> 3-Oxooctanoyl-CoA + CoA | cytosol | 2.3.1.9 | WP_008937914.1 or WP_008938842.1 or WP_008939919.1 | -
Acetyl-CoA C-acyltransferase (octanoyl-CoA) (r) | Acetyl-CoA + Octanoyl-CoA (n-C8:0CoA) <-> 3-Oxodecanoyl-CoA + CoA | cytosol | 2.3.1.9 | WP_008937914.1 or WP_008938842.1 or WP_008939919.1 | -
Acetyl-CoA C-acyltransferase (dodecanoyl-CoA) (r) | Acetyl-CoA + Dodecanoyl-CoA (n-C12:0CoA) <-> 3-Oxotetradecanoyl-CoA + CoA | cytosol | 2.3.1.9 | WP_008937914.1 or WP_008938842.1 or WP_008939919.1 | -
Acetyl-CoA C-acyltransferase (tetradecanoyl-CoA) (r) | Acetyl-CoA + Tetradecanoyl-CoA (n-C14:0CoA) <-> 3-Oxohexadecanoyl-CoA + CoA | cytosol | 2.3.1.9 | WP_008937914.1 or WP_008938842.1 or WP_008939919.1 | -
Acetyl-CoA acyltransferase (hexadecanoyl-CoA), (r) | 3-Oxooctadecanoyl-CoA + CoA <-> Acetyl-CoA + Palmitoyl-CoA (n-C16:0CoA) | cytosol | - | WP_008937914.1 or WP_008938842.1 or WP_008939919.1 | -
Acetyl-CoA carboxylase | Acetyl-CoA + ATP + Bicarbonate -> ADP + H+ + Malonyl-CoA + Phosphate | cytosol | 6.4.1.2 | WP_008937949.1 and WP_008938447.1 and WP_008939572.1 and WP_040886892.1 | -
Malonyl-CoA-ACP transacylase | Acyl carrier protein + Malonyl-CoA <-> CoA + Malonyl-[acyl-carrier protein] | cytosol | 2.3.1.86 | WP_040886716.1 or (WP_008938713.1 and WP_040886716.1) | -
Beta-ketoacyl-ACP synthase | Acetyl-ACP + H+ + Malonyl-[acyl-carrier protein] -> Acyl carrier protein + Acetoacetyl-ACP + CO2 | cytosol | 2.3.1.86 | WP_008937290.1 or WP_008938482.1 or WP_008938712.1 | -
Acetyl-CoA ACP transacylase | Acyl carrier protein + Acetyl-CoA <-> Acetyl-ACP + CoA | cytosol | 2.3.1.86 | WP_008937290.1 or WP_008938275.1 or WP_008938482.1 or (WP_008938275.1 and WP_008938713.1) | -
Beta-ketoacyl-ACP synthase (2) | Acetyl-CoA + H+ + Malonyl-[acyl-carrier protein] -> Acetoacetyl-ACP + CO2 + CoA | cytosol | 2.3.1.180 | WP_008938275.1 or WP_008938482.1 | -
3-hydroxy-myristoyl-ACP synthesis | Dodecanoyl-ACP (n-C12:0ACP) + 2 H+ + Malonyl-[acyl-carrier protein] + NADPH -> (R)-3-Hydroxytetradecanoyl-[acyl-carrier protein] + Acyl carrier protein + CO2 + NADP+ | cytosol | - | (WP_008937290.1 and WP_008938714.1) or (WP_008938712.1 and WP_008938714.1) | -
Malonyl-ACP decarboxylase | H+ + Malonyl-[acyl-carrier protein] -> Acetyl-ACP + CO2 | cytosol | 4.1.1.87 | WP_008937290.1 or WP_008938482.1 | -
3-hydroxyacyl-CoA dehydrogenase (3-oxohexanoyl-CoA) | (S)-3-Hydroxyhexanoyl-CoA + NAD+ -> 3-Oxohexanoyl-CoA + H+ + NADH | cytosol | 1.1.1.35 | WP_008937607.1 or WP_008938175.1 or WP_083871074.1 | -
3-hydroxyacyl-CoA dehydrogenase (3-oxooctanoyl-CoA) | (S)-3-Hydroxyoctanoyl-CoA + NAD+ -> 3-Oxooctanoyl-CoA + H+ + NADH | cytosol | 1.1.1.35 | WP_008937607.1 or WP_008938175.1 or WP_083871074.1 | -
3-hydroxyacyl-CoA dehydrogenase (3-oxodecanoyl-CoA) | (S)-3-Hydroxydecanoyl-CoA + NAD+ -> 3-Oxodecanoyl-CoA + H+ + NADH | cytosol | 1.1.1.35 | WP_008937607.1 or WP_008938175.1 or WP_083871074.1 | -
3-hydroxyacyl-CoA dehydrogenase (3-oxododecanoyl-CoA) | (S)-3-Hydroxydodecanoyl-CoA + NAD+ -> 3-Oxododecanoyl-CoA + H+ + NADH | cytosol | 1.1.1.35 | WP_008937607.1 or WP_008938175.1 or WP_083871074.1 | -
Acetyl-CoA C-acyltransferase (decanoyl-CoA) (r) | 3-Oxododecanoyl-CoA + CoA -> Acetyl-CoA + Decanoyl-CoA (n-C10:0CoA) | cytosol | 2.3.1.9 | WP_008937914.1 or WP_008938842.1 or WP_008939919.1 | -
3-hydroxyacyl-CoA dehydrogenase (3-oxotetradecanoyl-CoA) | (S)-3-Hydroxytetradecanoyl-CoA + NAD+ -> 3-Oxotetradecanoyl-CoA + H+ + NADH | cytosol | 1.1.1.35 | WP_008937607.1 or WP_008938175.1 or WP_083871074.1 | -
3-hydroxyacyl-CoA dehydrogenase (3-oxohexadecanoyl-CoA) | (S)-3-Hydroxyhexadecanoyl-CoA + NAD+ -> 3-Oxohexadecanoyl-CoA + H+ + NADH | cytosol | 1.1.1.35 | WP_008937607.1 or WP_008938175.1 or WP_083871074.1 | -
3-hydroxyacyl-CoA dehydrogenase (3-oxooctadecanoyl-CoA) | (S)-3-Hydroxyoctadecanoyl-CoA + NAD+ -> 3-Oxooctadecanoyl-CoA + H+ + NADH | cytosol | 1.1.1.35 | WP_083871074.1 | -

Subsystem: Membrane Lipid Metabolism